# Protein translocation > nucleus > nucleocytoplasmic transport > nuclear pore complex (NPC) > inner ring > scaffold nucleoporin (NUP155)

Organism: Capsicum annuum
Source: MapMan bin assignment (PLAZA 5.0)

Genes assigned to this bin (2):
- CAN.G601.2
- CAN.G149.16

Identifier: 23.5.1.1.2.3
Parent bin: Protein translocation > nucleus > nucleocytoplasmic transport > nuclear pore complex (NPC) > inner ring
